Organism: Vigna angularis
Source: PlantRegMap
Method: promoter scan with the factor's binding motif, no further support

Genes with the motif in their promoter (217):
Vang11g09440, Vang04g04480, Vang05g10130, Vang07g07140, Vang0228s00220, Vang0200s00270, Vang10g03340, Vang03g04680, Vang0145s00530, Vang03g17760, Vang02g15770, Vang09g00940, Vang03g17440, Vang09g00230, Vang01g01830, Vang11g02970, Vang0032ss02390, Vang11g14330, Vang0045ss00340, Vang0013ss00380, Vang06g16180, Vang09g00950, Vang05g04850, Vang01g03870, Vang0172s00080,
Vang04g09400, Vang04g07800, Vang11g06420, Vang01g18640, Vang0002ss01480, Vang0121s00500, Vang09g06170, Vang0134s00320, Vang0069ss00930, Vang0159s00210, Vang04g13170, Vang01g14630, Vang11g09220, Vang08g04240, Vang07g05830, Vang0378s00040, Vang01g08390, Vang0337s00110, Vang05g04460, Vang01g12310, Vang05g02740, Vang04g12400, Vang0026ss00560, Vang0071ss00270, Vang01g16400,
Vang01g03920, Vang01g12410, Vang08g02670, Vang08g03730, Vang04g00770, Vang08g00740, Vang0082s00570, Vang11g15270, Vang11g18040, Vang01g00030, Vang03g08430, Vang10g00120, Vang01g17330, Vang0069ss00900, Vang0057ss00840, Vang08g03910, Vang06g25720, Vang0335s00120, Vang10g02490, Vang0217s00160, Vang05g04640, Vang0623s00040, Vang11g04480, Vang03g08740, Vang0190s00260,
Vang03g01740, Vang0472s00040, Vang0002ss01150, Vang0063ss00180, Vang0069ss00310, Vang0109s00530, Vang06g07110, Vang0173s00250, Vang02g03600, Vang06g11270, Vang0069ss00740, Vang0620s00030, Vang0569s00040, Vang0002ss00240, Vang05g07180, Vang06g21930, Vang06g01860, Vang10g00230, Vang11g00220, Vang01g04310, Vang10g01850, Vang08g04080, Vang0229s00310, Vang06g18940, Vang0156s00090,
Vang0476s00040, Vang0005s00010, Vang0004ss00720, Vang02g05290, Vang06g17010, Vang07g07340, Vang01g08410, Vang05g03980, Vang0002ss02170, Vang06g12530, Vang0394s00060, Vang0027ss00130, Vang0045ss01600, Vang0033ss01820, Vang03g01880, Vang1100s00010, Vang09g07960, Vang03g01840, Vang01g03790, Vang0309s00240, Vang0064ss00750, Vang0182s00490, Vang0063ss00920, Vang05g01380, Vang03g10040,
Vang0010ss02200, Vang0173s00150, Vang0112s00040, Vang04g12510, Vang0483s00120, Vang0022ss04520, Vang0002ss02210, Vang01g11270, Vang02g06790, Vang0505s00090, Vang03g08490, Vang04g15770, Vang0026ss00340, Vang10g01490, Vang01g04540, Vang04g09620, Vang07g04040, Vang11g10270, Vang11g09100, Vang0004ss00140, Vang0378s00020, Vang0114s00410, Vang11g06490, Vang01g05540, Vang04g12340,
Vang03g06500, Vang0176s00400, Vang0530s00070, Vang0029ss00570, Vang04g00980, Vang0071ss00770, Vang05g02770, Vang0691s00010, Vang01g12030, Vang06g19630, Vang03g12770, Vang11g15680, Vang0069ss00750, Vang0932s00010, Vang0197s00010, Vang06g05620, Vang01g14620, Vang0577s00050, Vang03g08410, Vang03g15850, Vang07g07550, Vang0064ss00720, Vang0039ss00560, Vang11g08240, Vang06g21850,
Vang04g09480, Vang01g11320, Vang0103s00360, Vang0578s00020, Vang0063ss00230, Vang0690s00020, Vang0010ss00790, Vang01g18900, Vang0013ss01130, Vang0200s00350, Vang0021ss01210, Vang0021ss01540, Vang0062ss00520, Vang06g10610, Vang0064ss00610, Vang0729s00020, Vang06g19050, Vang0490s00060, Vang07g06180, Vang0010ss01020, Vang0004ss00840, Vang02g07170, Vang01g02010, Vang0013ss00720, Vang04g16360,
Vang11g06990, Vang0156s00560, Vang11g15330, Vang01g17550, Vang04g07470, Vang06g03670, Vang0172s00220, Vang09g06410, Vang0260s00190, Vang04g13720, Vang0175s00010, Vang06g02330, Vang05g02060, Vang06g09870, Vang0033ss01350, Vang0002ss01080, Vang0002ss01540

Regulon: Vang04g16730 targets
